A KEGG organism pathway
Organism: Pseudolactococcus piscium (Prokaryotes > Bacteria > Bacilli > Pseudolactococcus)
Derived from the reference map by orthology, which does not show that the pathway is active here.

## Genes
  recJ (LACPI_1747): Single-stranded-DNA-specific exonuclease RecJ [K07462; EC 3.1.-.-]
  LACPI_1964: Single-stranded DNA-binding protein 2 [K03111]
  LACPI_2178: Single-stranded DNA-binding protein 3 [K03111]
  LACPI_0395: Single-stranded DNA-binding protein 1 [K03111]
  recF (LACPI_2109): DNA replication and repair protein RecF [K03629]
  recO (LACPI_0062): DNA repair protein RecO [K03584]
  recR (LACPI_0426): Recombination protein RecR [K06187]
  recA (LACPI_2094): Protein RecA [K03553]
  LACPI_0333: DNA polymerase I [K02335; EC 2.7.7.7]
  ruvA (LACPI_0359): Holliday junction DNA helicase subunit RuvA [K03550]
  ruvB (LACPI_0360): Holliday junction DNA helicase subunit RuvB [K03551; EC 5.6.2.4]
  recG (LACPI_0290): DNA helicase RecG [K03655; EC 5.6.2.4]
  LACPI_1132: ATP-dependent DNA helicase, RecD/TraA family [K03581; EC 3.1.11.5]
  LACPI_0794: DNA polymerase III subunit alpha [K02337; EC 2.7.7.7]
  LACPI_0225: DNA polymerase III polC-type [K03763; EC 2.7.7.7]
  LACPI_0002: DNA polymerase III beta subunit [K02338; EC 2.7.7.7]
  LACPI_0367: DNA polymerase III gamma and tau subunits [K02343; EC 2.7.7.7]
  holA (LACPI_0988): DNA polymerase III delta subunit HolA [K02340; EC 2.7.7.7]
  holB (LACPI_1717): DNA polymerase III subunit delta' HolB [K02341; EC 2.7.7.7]
  LACPI_1553: DNA-directed DNA polymerase III epsilon subunit [K02342; EC 2.7.7.7]
  priA (LACPI_1808): Putative primosomal protein N' PriA [K04066; EC 5.6.2.4]

The pathway described above: Homologous recombination - Pseudolactococcus piscium
KEGG pathway lpk03440
Class: Genetic Information Processing > Replication and repair
